Purine metabolism in Parageobacillus toebii NBRC 107807
Subsystem of EMBL GEMs Parageobacillus toebii NBRC 107807, a genome-scale metabolic model of Parageobacillus toebii NBRC 107807. It holds 3 reactions and 3 genes.
The model file names no subsystems; reactions are grouped by the subsystem or pathway that their identifiers have in BiGG, VMH, KEGG or MetaCyc, so a group may be only a fragment of its pathway.

- ATP + Deoxyadenosine -> ADP + DAMP + H+ in the cytosol. Deoxyadenosine kinase (EC 2.7.1.76), encoded by WP_062756471.1.
- ATP + Deoxyguanosine -> ADP + DGMP + H+ in the cytosol. Deoxyguanosine kinase (EC 2.7.1.113, 2.7.1.145, 2.7.1.74), encoded by WP_062756469.1.
- ATP + IDP -> ADP + ITP in the cytosol. Nucleoside diphosphate kinase  ATPIDP (EC 2.7.4.6), encoded by ndk.